Pathway: Oxidative phosphorylation - Candidatus Odyssella acanthamoebae
KEGG pathway paca00190
Organism: Candidatus Odyssella acanthamoebae (Prokaryotes > Bacteria > Alphaproteobacteria > Odyssella)
The steps and any description are KEGG's general ones. This genome's genes are matched to them by orthology.
Class: Metabolism > Energy metabolism

[Reactions]
* Succinate + Quinone => Fumarate + Hydroquinone. Quinone + Succinate <=> Hydroquinone + Fumarate (R02164, EC 1.3.5.1). Catalysed by succinate dehydrogenase flavoprotein subunit: ID47_06255; succinate dehydrogenase iron-sulfur subunit: ID47_06260; succinate dehydrogenase cytochrome b subunit: ID47_06245; succinate dehydrogenase membrane anchor subunit: ID47_06250.
* Ubiquinone + NADH + H+ => Ubiquinol + NAD+. Ubiquinone + NADH + H+ + 4 H+ <=> Ubiquinol + NAD+ + 4 H+ (R11945, EC 7.1.1.2). Catalysed by NADH-quinone oxidoreductase subunit A: ID47_03245; NADH-quinone oxidoreductase subunit B: ID47_03250; NADH-quinone oxidoreductase subunit C: ID47_03255; NADH-quinone oxidoreductase subunit D: ID47_03260; NADH-quinone oxidoreductase subunit E: ID47_03265; NADH-quinone oxidoreductase subunit F: ID47_03270; NADH-quinone oxidoreductase subunit H: ID47_03280; NADH-quinone oxidoreductase subunit I: ID47_03285; NADH-quinone oxidoreductase subunit J: ID47_03290; NADH-quinone oxidoreductase subunit K: ID47_03295; NADH-quinone oxidoreductase subunit L: ID47_06400; NADH-quinone oxidoreductase subunit M: ID47_06395; NADH-quinone oxidoreductase subunit N: ID47_06390.

[Other genes on the map]
* ID47_08370: ubiquinol-cytochrome C reductase [K00411; EC 7.1.1.8]
* ID47_08375: cytochrome B [K00412]
* ID47_08380: cytochrome C [K00413]
* ID47_06295: cytochrome B562 [K02276; EC 7.1.1.9]
* ID47_03085: cytochrome C oxidase subunit I [K02274; EC 7.1.1.9]
* ID47_03090: cytochrome C oxidase subunit II [K02275; EC 7.1.1.9]
* ID47_02125: cytochrome C oxidase assembly protein [K02258]
* ID47_06630: hypothetical protein [K02259; EC 1.17.99.9]
* ID47_03185: cytochrome d terminal oxidase subunit 1 [K00425; EC 7.1.1.7]
* ID47_03190: cytochrome d ubiquinol oxidase subunit 2 [K00426; EC 7.1.1.7]
* ID47_03195: membrane protein [K00424; EC 7.1.1.7]
* ID47_00200: hypothetical protein [K08738]
* ID47_11940: ATP F0F1 synthase subunit alpha [K02111; EC 7.1.2.2, 7.2.2.1]
* ID47_11950: ATP synthase F0F1 subunit beta [K02112; EC 7.1.2.2, 7.2.2.1]
* ID47_11945: ATP synthase F0F1 subunit gamma [K02115]
* ID47_11935: hypothetical protein [K02113]
* atpC (ID47_00550): ATP synthase F0F1 subunit epsilon [K02114]
* ID47_11065: ATP synthase F0F1 subunit A [K02108]
* ID47_11050: hypothetical protein [K02109]
* ID47_11055: hypothetical protein [K02109]
* ID47_11060: ATP synthase subunit C [K02110]
* ID47_00645: inorganic pyrophosphatase [K01507; EC 3.6.1.1]

[Modules complete in this genome]
* Cytochrome bd ubiquinol oxidase (M00153)
* Succinate dehydrogenase, prokaryotes (M00149)
* Cytochrome bc1 complex respiratory unit (M00151)
* Cytochrome c oxidase, prokaryotes (M00155)
* F-type ATPase, prokaryotes and chloroplasts (M00157)
